CDP-diacylglycerol biosynthesis in Vibrio brasiliensis LMG 20546

Class: Phospholipid metabolism. Proteins placed by automatic annotation (unreviewed entries).

Sub-pathway: CDP-diacylglycerol from sn-glycerol 3-phosphate
Step 1 of 3: glycerol-3-phosphate 1-O-acyltransferase (EC 2.3.1.15). Genes: plsB (VIBR0546_16116, E8LTN3)
  sn-glycerol 3-phosphate + an acyl-CoA = a 1-acyl-sn-glycero-3-phosphate + CoA [RHEA:15325]
Step 2 of 3: 1-acylglycerol-3-phosphate O-acyltransferase (EC 2.3.1.51). Genes: VIBR0546_18621 (E8LQ39), VIBR0546_01024 (E8LQC3)
  a 1-acyl-sn-glycero-3-phosphate + an acyl-CoA = a 1,2-diacyl-sn-glycero-3-phosphate + CoA [RHEA:19709]
Step 3 of 3: phosphatidate cytidylyltransferase (EC 2.7.7.41). Genes: VIBR0546_19894 (E8M0E3)
  a 1,2-diacyl-sn-glycero-3-phosphate + CTP + H(+) = a CDP-1,2-diacyl-sn-glycerol + diphosphate [RHEA:16229]
